L-valine degradation in Batrachochytrium dendrobatidis JAM81

Class: Amino-acid degradation. Proteins placed by automatic annotation (unreviewed entries).

Member: 3-hydroxyisobutyrate dehydrogenase (EC 1.1.1.31). Genes: BATDEDRAFT_16259 (F4NZY7)
  3-hydroxy-2-methylpropanoate + NAD(+) = 2-methyl-3-oxopropanoate + NADH + H(+) [RHEA:17681]
